Pathway: Lysine degradation - Paraburkholderia bryophila
KEGG pathway pbry00310
Organism: Paraburkholderia bryophila (Prokaryotes > Bacteria > Betaproteobacteria > Paraburkholderia)
Derived from the reference map by orthology, which does not show that the pathway is active here.
Class: Metabolism > Amino acid metabolism

## Reactions
5-Oxopentanoate <=> Glutarate. 5-Oxopentanoate + NAD+ + H2O <=> Glutarate + NADH + H+ (R02401, EC 1.2.1.20). Catalysed by succinate-semialdehyde dehydrogenase / glutarate-semialdehyde dehydrogenase: NDK50_11000, NDK50_22510, gabD (NDK50_25050), NDK50_33715, NDK50_35945.
Glutarate => Glutaryl-CoA. Glutarate + Succinyl-CoA <=> Glutaryl-CoA + Succinate (R13035, EC 2.8.3.-). Catalysed by glutaryl-CoA transferase: NDK50_14695.
Glutaryl-CoA => Crotonoyl-CoA. Glutaryl-CoA + Electron-transferring flavoprotein <=> Crotonoyl-CoA + Reduced electron-transferring flavoprotein + CO2 (R02488, EC 1.3.8.6). Catalysed by glutaryl-CoA dehydrogenase: NDK50_02955, NDK50_12880.
Crotonoyl-CoA => (S)-3-Hydroxybutanoyl-CoA. (S)-3-Hydroxybutanoyl-CoA <=> Crotonoyl-CoA + H2O (R03026, EC 4.2.1.17). Catalysed by enoyl-CoA hydratase: NDK50_18655.
Acetoacetyl-CoA => Acetyl-CoA. 2 Acetyl-CoA <=> CoA + Acetoacetyl-CoA (R00238, EC 2.3.1.9). Catalysed by acetyl-CoA C-acetyltransferase: NDK50_01205, NDK50_07320, NDK50_08760, NDK50_08795.
L-Lysine <=> D-Lysine (R00460, EC 5.1.1.10). Catalysed by amino-acid racemase: NDK50_13440.
D-Lysine <=> 6-Amino-2-oxohexanoate (R13034). Catalysed by D-lysine oxidase: NDK50_24820.
Delta1-Piperideine-2-carboxylate => L-Pipecolate. L-Pipecolate + NADP+ <=> Delta1-Piperideine-2-carboxylate + NADPH + H+ (R02203, EC 1.5.1.1). Catalysed by 1-piperideine-2-carboxylate/1-pyrroline-2-carboxylate reductase [NAD(P)H]: NDK50_30150.
L-2-Aminoadipate 6-semialdehyde <=> L-2-Aminoadipate (R13037). Catalysed by L-aminoadipate-semialdehyde dehydrogenase: NDK50_34490.
[Dihydrolipoyllysine-residue succinyltransferase] S-glutaryldihydrolipoyllysine => Glutaryl-CoA. Glutaryl-CoA + Enzyme N6-(dihydrolipoyl)lysine <=> CoA + [Dihydrolipoyllysine-residue succinyltransferase] S-glutaryldihydrolipoyllysine (R02571, EC 2.3.1.61). Catalysed by 2-oxoglutarate dehydrogenase E2 component (dihydrolipoamide succinyltransferase): odhB (NDK50_07155).
Enzyme N6-(dihydrolipoyl)lysine => Enzyme N6-(lipoyl)lysine. Enzyme N6-(dihydrolipoyl)lysine + NAD+ <=> Enzyme N6-(lipoyl)lysine + NADH + H+ (R07618, EC 1.8.1.4). Catalysed by dihydrolipoyl dehydrogenase: lpdA (NDK50_07160), lpdA (NDK50_13385), lpdA (NDK50_26900), lpdA (NDK50_31490).
D-Lysine <=> 6-Amino-2-oxohexanoate. D-Lysine + 2-Oxo acid <=> 6-Amino-2-oxohexanoate + D-Amino acid (R02851, EC 2.6.1.21). Catalysed by D-alanine transaminase: NDK50_01400.
Delta1-Piperideine-2-carboxylate => L-Pipecolate. L-Pipecolate + NAD+ <=> Delta1-Piperideine-2-carboxylate + NADH + H+ (R02201, EC 1.5.1.1). Catalysed by 1-piperideine-2-carboxylate/1-pyrroline-2-carboxylate reductase [NAD(P)H]: NDK50_30150.
4-Trimethylammoniobutanal => 4-Trimethylammoniobutanoate. 4-Trimethylammoniobutanal + NAD+ + H2O <=> 4-Trimethylammoniobutanoate + NADH + H+ (R03283, EC 1.2.1.3). Catalysed by aldehyde dehydrogenase (NAD+): NDK50_04420, NDK50_05845, NDK50_06445, NDK50_32770, NDK50_33480, NDK50_33660.
